Pkp2
Organism: Mus musculus (translated from human by orthology)
Identifier: Q3TIY5

Regulation collected from pathway and interaction resources:
- Phosphorylation at Ser82 by Map3k7 [PhosphoSite]